A KEGG organism pathway
Organism: Sanguibacter keddieii (Prokaryotes > Bacteria > Actinomycetota > Sanguibacter)
Projected from a reference pathway through KEGG orthologs, so not all of it need apply to this organism.

## Reaction sequence 1 (genes listed for only part of it)
1. D-Glucose 1-phosphate => ADP-glucose. ATP + D-Glucose 1-phosphate <=> Diphosphate + ADP-glucose (R00948, EC 2.7.7.27). Catalysed by glucose-1-phosphate adenylyltransferase: Sked_21740.
2. ADP-glucose => Amylose. Reaction R02421. No gene is listed for this step.
3. Amylose <=> Starch (R02110, EC 2.4.1.18). Catalysed by 1,4-alpha-glucan branching enzyme: Sked_10310.
4. Starch => Maltodextrin. Starch + n H2O <=> (n+1) Maltodextrin (R11261, EC 3.2.1.68). Catalysed by isoamylase: Sked_16660, Sked_10400.
5. Maltodextrin <=> 1-alpha-D-[(1->4)-alpha-D-Glucosyl](n-1)-alpha-D-glucopyranoside (R01824, EC 5.4.99.15). Catalysed by (1->4)-alpha-D-glucan 1-alpha-D-glucosylmutase: Sked_16650.
6. 1-alpha-D-[(1->4)-alpha-D-Glucosyl](n-1)-alpha-D-glucopyranoside => alpha,alpha-Trehalose. 1-alpha-D-[(1->4)-alpha-D-Glucosyl](n-1)-alpha-D-glucopyranoside + H2O <=> alpha,alpha-Trehalose + Maltodextrin (R11256, EC 3.2.1.141). Catalysed by maltooligosyltrehalose trehalohydrolase: Sked_16640.

## Reaction sequence 2
1. Starch => D-Glucose 1-phosphate. Starch + Orthophosphate <=> Amylose + D-Glucose 1-phosphate (R02111, EC 2.4.1.1). Catalysed by glycogen phosphorylase: Sked_10370; 4-alpha-glucanotransferase: Sked_24590.
2. D-Glucose 1-phosphate <=> D-Glucose 6-phosphate (R08639, EC 5.4.2.2). Catalysed by phosphoglucomutase: Sked_01520.

## Further reactions
  D-Glucose 1-phosphate => UDP-glucose. UTP + D-Glucose 1-phosphate <=> Diphosphate + UDP-glucose (R00289, EC 2.7.7.9). Catalysed by UTP--glucose-1-phosphate uridylyltransferase: Sked_19820.
  D-Glucose => D-Glucose 6-phosphate. ATP + D-Glucose <=> ADP + D-Glucose 6-phosphate (R00299, EC 2.7.1.2). Catalysed by glucokinase: Sked_00680, Sked_15770, Sked_01960.
  alpha,alpha-Trehalose => D-Glucose + beta-D-Glucose 1-phosphate. alpha,alpha-Trehalose + Orthophosphate <=> D-Glucose + beta-D-Glucose 1-phosphate (R02727, EC 2.4.1.64). Catalysed by alpha,alpha-trehalose phosphorylase: Sked_02160.
  D-Glucose 6-phosphate <=> D-Fructose 6-phosphate (R00771, EC 5.3.1.9). Catalysed by glucose-6-phosphate isomerase: Sked_05060.
  UDP-glucose + D-Glucose 6-phosphate => alpha,alpha'-Trehalose 6-phosphate. UDP-glucose + alpha-D-Glucose 6-phosphate <=> UDP + alpha,alpha'-Trehalose 6-phosphate (R02737, EC 2.4.1.15). Catalysed by trehalose 6-phosphate synthase: Sked_31700.
  alpha,alpha'-Trehalose 6-phosphate => alpha,alpha-Trehalose. alpha,alpha'-Trehalose 6-phosphate + H2O <=> alpha,alpha-Trehalose + Orthophosphate (R02778, EC 3.1.3.12). Catalysed by trehalose 6-phosphate phosphatase: Sked_31710.
  alpha,alpha-Trehalose => alpha,alpha'-Trehalose 6-phosphate. alpha,alpha-Trehalose + Protein N(pi)-phospho-L-histidine <=> alpha,alpha'-Trehalose 6-phosphate + Protein histidine (R02780, EC 2.7.1.201). Catalysed by sugar PTS system EIIA component: Sked_24610.
  D-Glucose 1-phosphate + ADP-glucose => alpha-Maltose 1-phosphate. ADP-glucose + D-Glucose 1-phosphate <=> ADP + alpha-Maltose 1-phosphate (R11530, EC 2.4.1.342). Catalysed by alpha-maltose-1-phosphate synthase: Sked_21730.
  alpha-Maltose 1-phosphate => Amylose. alpha-Maltose 1-phosphate + Amylose(n) <=> Orthophosphate + Amylose(n+2) (R09994, EC 2.4.99.16). Catalysed by starch synthase (maltosyl-transferring): Sked_10340.
  Cellobiose => D-Glucose. Cellobiose + H2O <=> 2 D-Glucose (R00306, EC 3.2.1.21). Catalysed by beta-glucosidase: Sked_02280, Sked_02260, Sked_19430, Sked_02290, Sked_03740, Sked_04360, Sked_10070, Sked_35340; beta-glucosidase: Sked_10170, Sked_08390, Sked_02700, Sked_03060.
  Cellulose => Cellodextrin. Cellulose + H2O <=> Cellulose + Cellodextrin (R11307, EC 3.2.1.4). Catalysed by endoglucanase: Sked_01440, Sked_05710.
  Cellodextrin => Cellobiose + D-Glucose. Cellodextrin + (n-2) H2O <=> (n-2) D-Glucose + Cellobiose (R02887, EC 3.2.1.21). Catalysed by beta-glucosidase: Sked_02280, Sked_02260, Sked_19430, Sked_02290, Sked_03740, Sked_04360, Sked_10070, Sked_35340; beta-glucosidase: Sked_10170, Sked_08390, Sked_02700, Sked_03060.
  Cellodextrin <=> Cellobiose (R11308, EC 3.2.1.4). Catalysed by endoglucanase: Sked_01440, Sked_05710.
  Starch <=> Dextrin + Maltose (R02112, EC 3.2.1.1, 3.2.1.133). Catalysed by cyclomaltodextrinase / maltogenic alpha-amylase / neopullulanase: Sked_24550; maltose alpha-D-glucosyltransferase / alpha-amylase: Sked_10330.
  Maltose => D-Glucose. Maltose + H2O <=> 2 D-Glucose (R00028, EC 3.2.1.20). Catalysed by alpha-glucosidase: Sked_13840, Sked_13890, Sked_27360.
  Maltose <=> alpha,alpha-Trehalose (R01557, EC 5.4.99.16). Catalysed by maltose alpha-D-glucosyltransferase / alpha-amylase: Sked_10330.
  Maltose => Maltose 6'-phosphate. Protein N(pi)-phospho-L-histidine + Maltose <=> Protein histidine + Maltose 6'-phosphate (R04111, EC 2.7.1.208). Catalysed by sugar PTS system EIIA component: Sked_24610.
  Maltose => D-Glucose + Amylose. Amylose + n D-Glucose <=> n Maltose (R05196, EC 2.4.1.25). Catalysed by 4-alpha-glucanotransferase: Sked_24590.
  Maltose => alpha-Maltose 1-phosphate. ATP + Maltose <=> ADP + alpha-Maltose 1-phosphate (R09945, EC 2.7.1.175). Catalysed by maltokinase: Sked_10320.
  Dextrin => D-Glucose. Dextrin + H2O <=> D-Glucose + Dextrin (R01791, EC 3.2.1.10). Catalysed by oligo-1,6-glucosidase: Sked_31510.
  Cyclomaltodextrin => Maltodextrin. Cyclomaltodextrin + H2O <=> Maltodextrin (R03122, EC 3.2.1.54). Catalysed by cyclomaltodextrinase / maltogenic alpha-amylase / neopullulanase: Sked_24550.
  Maltodextrin => Maltose. Maltodextrin + H2O <=> Maltose (R11262, EC 3.2.1.1, 3.2.1.133). Catalysed by cyclomaltodextrinase / maltogenic alpha-amylase / neopullulanase: Sked_24550; maltose alpha-D-glucosyltransferase / alpha-amylase: Sked_10330.
  Sucrose => D-Glucose + D-Fructose. Sucrose + H2O <=> D-Fructose + D-Glucose (R00801, EC 3.2.1.10, 3.2.1.20). Catalysed by oligo-1,6-glucosidase: Sked_31510; alpha-glucosidase: Sked_13840, Sked_13890, Sked_27360.
  D-Fructose => D-Fructose 6-phosphate. ATP + D-Fructose <=> ADP + D-Fructose 6-phosphate (R00760, EC 2.7.1.4). Catalysed by fructokinase: Sked_26450.
  Isomaltose => D-Glucose. Isomaltose + H2O <=> alpha-D-Glucose + D-Glucose (R01718, EC 3.2.1.10). Catalysed by oligo-1,6-glucosidase: Sked_31510.
  beta-D-Glucoside => D-Glucose. beta-D-Glucoside + H2O <=> D-Glucose + ROH (R03527, EC 3.2.1.21). Catalysed by beta-glucosidase: Sked_02280, Sked_02260, Sked_19430, Sked_02290, Sked_03740, Sked_04360, Sked_10070, Sked_35340; beta-glucosidase: Sked_10170, Sked_08390, Sked_02700, Sked_03060.

## Compounds on the reference map, across all species
UDP-glucose; D-Glucose; D-Fructose 6-phosphate; Sucrose; D-Glucose 6-phosphate; D-Fructose; D-Glucose 1-phosphate; Cellobiose; Maltose; Isomaltose; Starch; Dextran; GDP-glucose; ADP-glucose; CDP-glucose; beta-D-Glucose 1-phosphate; alpha,alpha'-Trehalose 6-phosphate; Amylose; Dextrin; Cellulose; beta-D-Glucoside; 1,3-beta-D-Glucan; Cyclomaltodextrin; alpha,alpha-Trehalose; alpha-D-Glucose 1,6-bisphosphate; Levanbiose; Cellodextrin; Maltodextrin; Sucrose 6'-phosphate; Maltose 6'-phosphate; (2,1-beta-D-Fructosyl)n; 6-Phospho-beta-D-glucosyl-(1,4)-D-glucose; 3-Ketosucrose; Levan; 1-alpha-D-[(1->4)-alpha-D-Glucosyl](n-1)-alpha-D-glucopyranoside; Sucrose 6-phosphate; alpha-Maltose 1-phosphate

Name of this pathway: Starch and sucrose metabolism - Sanguibacter keddieii
KEGG pathway ske00500
Class: Metabolism > Carbohydrate metabolism

## Related pathways
  Glycolysis / Gluconeogenesis; Amino sugar and nucleotide sugar metabolism
